Organism: Canis lupus familiaris

Receptors in cell-cell communication lists:
DAG1 (Dystroglycan 1): listed by ConnectomeDB2025; inferred from the human pair; PMID 16709410, 7925941
ITGA6: listed by ConnectomeDB2025; inferred from the human pair; PMID 16413178, 7721947
ITGA7: listed by ConnectomeDB2025; inferred from the human pair; PMID 16413178
ITGB1: listed by ConnectomeDB2025; inferred from the human pair; PMID 16413178
ITGB4: listed by ConnectomeDB2025; inferred from the human pair; PMID 16413178, 7721947
RPSA: listed by ConnectomeDB2025; inferred from the human pair; PMID 2970671

Ligand: LAMB2